Organism: Ruegeria denitrificans. Proteins placed by automatic annotation (unreviewed entries).

Member: glucose-6-phosphate isomerase (EC 5.3.1.9). Genes: pgi (RUE5091_00609, A0A0P1I3D8)
  alpha-D-glucose 6-phosphate = beta-D-fructose 6-phosphate [RHEA:11816]
Member: triose-phosphate isomerase (EC 5.3.1.1). Genes: tpiA (RUE5091_01701, A0A0P1I893)
  D-glyceraldehyde 3-phosphate = dihydroxyacetone phosphate [RHEA:18585]
Member: phosphoenolpyruvate carboxykinase (ATP) (EC 4.1.1.49). Genes: pckA (RUE5091_03997, A0A0N7MAV2)
  oxaloacetate + ATP = phosphoenolpyruvate + ADP + CO2 [RHEA:18617]
Member: pyruvate carboxylase (EC 6.4.1.1). Genes: cfiB (RUE5091_00448, A0A0P1I2C5)
  hydrogencarbonate + pyruvate + ATP = oxaloacetate + ADP + phosphate + H(+) [RHEA:20844]

Pathway: gluconeogenesis (carbohydrate biosynthesis) in Ruegeria denitrificans.
